# Actinobacillus pleuropneumoniae A-85/14

Carbohydrate-active enzymes of this genome, by CAZy family (locus or protein name [GenBank protein]).
Taxonomy ID: 715
Lineage: cellular organisms; Bacteria; Pseudomonadati; Pseudomonadota; Gammaproteobacteria; Pasteurellales; Pasteurellaceae; Actinobacillus
Glycoside Hydrolases (GH) in 17 proteins; GlycosylTransferases (GT) in 42 proteins; Carbohydrate Esterases (CE) in 3 proteins; Carbohydrate-Binding Modules (CBM) in 7 proteins

GH2
  D1109_02805 [UKH20149.1]
GH3
  D1109_03360 [UKH21723.1]
GH20
  D1109_03280 [UKH20238.1]
GH23
  D1109_00705 [UKH19761.1]
  D1109_04760 (MltF) [UKH20497.1]
  D1109_06835 [UKH20856.1]
GH24
  D1109_01485 [UKH19902.1]
GH31
  D1109_02925 (fragment) [UKH20172.1]
GH32
  D1109_08385 [UKH21140.1]
GH77
  D1109_04045 [UKH20374.1]
GH102
  D1109_10810 [UKH21591.1]
GH103
  D1109_00505 [UKH19721.1]
GHnc
  D1109_07245 (MltG) [UKH20931.1]
  JS559_10190 (MltG) [UPA20679.1]
GT2
  capsular polysaccharide biosynthesis protein Cps16A [AVY03746.1]
  D1109_02945 [UKH20176.1]
  D1109_05030 [UKH20540.1]
  D1109_07190 [UKH20921.1]
  D1109_07835 (PgaC) [UKH21035.1]
  D1109_02950 [UKH20177.1]
  D1109_02040 [UKH20003.1]
  D1109_05045 [UKH20543.1]
GT2+GT2
  capsular polysaccharide biosynthesis protein Cps16C (fragment) [AVY03748.1]
GT4
  D1109_06240 [UKH20749.1]
GT5
  D1109_02395 (GlgA) [UKH20072.1]
GT9
  D1109_05310 (RfaC) [UKH20592.1]
  D1109_09425 [UKH21338.1]
  D1109_02735 [UKH20136.1]
  D1109_02030 [UKH20001.1]
  D1109_05305 (WaaF) [UKH20591.1]
GT19
  D1109_08485 [UKH21160.1]
GT25
  D1109_02960 [UKH20179.1]
  D1109_02740 [UKH20137.1]
  D1109_03400 (fragment) [UKH20261.1]
  D1109_03395 (fragment) [UKH20260.1]
GT26
  D1109_05770 [UKH20663.1]
GT28
  D1109_08540 (MurG) [UKH21171.1]
GT30
  D1109_03465 [UKH20274.1]
GT32
  D1109_07535 [UKH20977.1]
GT35
  D1109_02390 [UKH20071.1]
  D1109_04005 [UKH20366.1]
GT41
  D1109_06245 [UKH20750.1]
GT51
  D1109_01675 [UKH19936.1]
  D1109_09470 [UKH21347.1]
  D1109_07285 (MrcB) [UKH20936.1]
GT56
  D1109_05780 [UKH20665.1]
GT107+GT107
  D1109_06585 [UKH20814.1]
GT111
  D1109_05025 [UKH20539.1]
GT119
  D1109_08535 (FtsW) [UKH21170.1]
  D1109_06060 (RodA) [UKH20716.1]
  JS559_09010 (RodA) [UPA20461.1]
GT120
  D1109_05775 [UKH20664.1]
  JS559_08730 (WzyE) [UPA20408.1]
GT121
  D1109_03460 [UKH20273.1]
GT129
  D1109_02955 [UKH20178.1]
  JS559_05915 [UPA19907.1]
CE4+GH153
  D1109_07830 (PgaB) [UKH21034.1]
CE9
  D1109_06930 [UKH20871.1]
CE11
  D1109_08570 [UKH21177.1]
CBM13
  D1109_07955 [UKH21058.1]
CBM48+GH13
  D1109_02405 (GlgX) [UKH20074.1]
  D1109_02410 (GlgB) [UKH20075.1]
CBM50
  D1109_05505 (LysM) [UKH20626.1]
  D1109_03485 [UPA20003.1]
  D1109_07875 [UKH21043.1]
  D1109_07865 [UKH21041.1]